A KEGG organism pathway
Organism: Gordonia otitidis (Prokaryotes > Bacteria > Actinomycetota > Gordonia)
Projected from a reference pathway through KEGG orthologs, so not all of it need apply to this organism.

[Reactions]
* UDP-N-acetyl-alpha-D-glucosamine => UDP-N-acetyl-3-(1-carboxyvinyl)-D-glucosamine. Phosphoenolpyruvate + UDP-N-acetyl-alpha-D-glucosamine <=> UDP-N-acetyl-3-(1-carboxyvinyl)-D-glucosamine + Orthophosphate (R00660, EC 2.5.1.7). Catalysed by UDP-N-acetylglucosamine 1-carboxyvinyltransferase: murA (LK459_01070).
* UDP-N-acetyl-3-(1-carboxyvinyl)-D-glucosamine => UDP-N-acetylmuramate. UDP-N-acetylmuramate + NAD+ <=> UDP-N-acetyl-3-(1-carboxyvinyl)-D-glucosamine + NADH + H+ (R03191, EC 1.3.1.98). Catalysed by UDP-N-acetylmuramate dehydrogenase: LK459_05835.
* UDP-N-acetylmuramate => UDP-N-acetylmuramoyl-L-alanine. ATP + UDP-N-acetylmuramate + L-Alanine <=> ADP + Orthophosphate + UDP-N-acetylmuramoyl-L-alanine (R03193, EC 6.3.2.8). Catalysed by UDP-N-acetylmuramate--alanine ligase: murC (LK459_19435).
* UDP-N-acetylmuramoyl-L-alanine => UDP-N-acetylmuramoyl-L-alanyl-D-glutamate. ATP + UDP-N-acetylmuramoyl-L-alanine + D-Glutamate <=> ADP + Orthophosphate + UDP-N-acetylmuramoyl-L-alanyl-D-glutamate (R02783, EC 6.3.2.9). Catalysed by UDP-N-acetylmuramoylalanine--D-glutamate ligase: murD (LK459_19420).
* UDP-N-acetylmuramoyl-L-alanyl-gamma-D-glutamyl-L-lysine + D-Alanyl-D-alanine => UDPMurNAc(oyl-L-Ala-D-gamma-Glu-L-Lys-D-Ala-D-Ala). ATP + UDP-N-acetylmuramoyl-L-alanyl-gamma-D-glutamyl-L-lysine + D-Alanyl-D-alanine <=> ADP + Orthophosphate + UDPMurNAc(oyl-L-Ala-D-gamma-Glu-L-Lys-D-Ala-D-Ala) (R04573, EC 6.3.2.10). Catalysed by UDP-N-acetylmuramoyl-tripeptide--D-alanyl-D-alanine ligase: LK459_07240.
* UDPMurNAc(oyl-L-Ala-D-gamma-Glu-L-Lys-D-Ala-D-Ala) + di-trans,poly-cis-Undecaprenyl phosphate => MurAc(oyl-L-Ala-D-gamma-Glu-L-Lys-D-Ala-D-Ala)-diphospho-undecaprenol. UDPMurNAc(oyl-L-Ala-D-gamma-Glu-L-Lys-D-Ala-D-Ala) + di-trans,poly-cis-Undecaprenyl phosphate <=> UMP + MurAc(oyl-L-Ala-D-gamma-Glu-L-Lys-D-Ala-D-Ala)-diphospho-undecaprenol (R05629, EC 2.7.8.13). Catalysed by phospho-N-acetylmuramoyl-pentapeptide-transferase: mraY (LK459_19415).
* MurAc(oyl-L-Ala-D-gamma-Glu-L-Lys-D-Ala-D-Ala)-diphospho-undecaprenol => Undecaprenyl-diphospho-N-acetylmuramoyl-(N-acetylglucosamine)-L-alanyl-gamma-D-glutamyl-L-lysyl-D-alanyl-D-alanine. MurAc(oyl-L-Ala-D-gamma-Glu-L-Lys-D-Ala-D-Ala)-diphospho-undecaprenol + UDP-N-acetyl-alpha-D-glucosamine <=> Undecaprenyl-diphospho-N-acetylmuramoyl-(N-acetylglucosamine)-L-alanyl-gamma-D-glutamyl-L-lysyl-D-alanyl-D-alanine + UDP (R05662, EC 2.4.1.227). Catalysed by UDP-N-acetylglucosamine--N-acetylmuramyl-(pentapeptide) pyrophosphoryl-undecaprenol N-acetylglucosamine transferase: murG (LK459_19430).
* Undecaprenyl-diphospho-N-acetylmuramoyl-(N-acetylglucosamine)-L-alanyl-gamma-D-glutamyl-L-lysyl-D-alanyl-D-alanine => Undecaprenyl-diphospho-N-acetylmuramoyl-(N-acetylglucosamine)-L-alanyl-D-isoglutaminyl-L-lysyl-D-alanyl-D-alanine. ATP + Undecaprenyl-diphospho-N-acetylmuramoyl-(N-acetylglucosamine)-L-alanyl-gamma-D-glutamyl-L-lysyl-D-alanyl-D-alanine + Ammonia <=> ADP + Orthophosphate + Undecaprenyl-diphospho-N-acetylmuramoyl-(N-acetylglucosamine)-L-alanyl-D-isoglutaminyl-L-lysyl-D-alanyl-D-alanine (R05030, EC 6.3.5.13). Catalysed by lipid II isoglutaminyl synthase (glutamine-hydrolysing): LK459_07100; lipid II isoglutaminyl synthase (glutamine-hydrolysing): LK459_07095.
* UDP-N-acetylmuramoyl-L-alanyl-D-glutamate => UDP-N-acetylmuramoyl-L-alanyl-gamma-D-glutamyl-meso-2,6-diaminopimelate. ATP + UDP-N-acetylmuramoyl-L-alanyl-D-glutamate + meso-2,6-Diaminoheptanedioate <=> ADP + Orthophosphate + UDP-N-acetylmuramoyl-L-alanyl-gamma-D-glutamyl-meso-2,6-diaminopimelate (R02788, EC 6.3.2.13). Catalysed by UDP-N-acetylmuramoyl-L-alanyl-D-glutamate--2,6-diaminopimelate ligase: LK459_19405.
* UDP-N-acetylmuramoyl-L-alanyl-gamma-D-glutamyl-meso-2,6-diaminopimelate + D-Alanyl-D-alanine => UDP-N-acetylmuramoyl-L-alanyl-D-glutamyl-6-carboxy-L-lysyl-D-alanyl-D-alanine. ATP + UDP-N-acetylmuramoyl-L-alanyl-gamma-D-glutamyl-meso-2,6-diaminopimelate + D-Alanyl-D-alanine <=> ADP + Orthophosphate + UDP-N-acetylmuramoyl-L-alanyl-D-glutamyl-6-carboxy-L-lysyl-D-alanyl-D-alanine (R04617, EC 6.3.2.10). Catalysed by UDP-N-acetylmuramoyl-tripeptide--D-alanyl-D-alanine ligase: LK459_07240.
* UDP-N-acetylmuramoyl-L-alanyl-D-glutamyl-6-carboxy-L-lysyl-D-alanyl-D-alanine + di-trans,poly-cis-Undecaprenyl phosphate => Undecaprenyl-diphospho-N-acetylmuramoyl-L-alanyl-D-glutamyl-meso-2,6-diaminopimeloyl-D-alanyl-D-alanine. UDP-N-acetylmuramoyl-L-alanyl-D-glutamyl-6-carboxy-L-lysyl-D-alanyl-D-alanine + di-trans,poly-cis-Undecaprenyl phosphate <=> UMP + Undecaprenyl-diphospho-N-acetylmuramoyl-L-alanyl-D-glutamyl-meso-2,6-diaminopimeloyl-D-alanyl-D-alanine (R05630, EC 2.7.8.13). Catalysed by phospho-N-acetylmuramoyl-pentapeptide-transferase: mraY.
* Undecaprenyl-diphospho-N-acetylmuramoyl-L-alanyl-D-glutamyl-meso-2,6-diaminopimeloyl-D-alanyl-D-alanine => Undecaprenyl-diphospho-N-acetylmuramoyl-(N-acetylglucosamine)-L-alanyl-D-glutamyl-meso-2,6-diaminopimeloyl-D-alanyl-D-alanine. Undecaprenyl-diphospho-N-acetylmuramoyl-L-alanyl-D-glutamyl-meso-2,6-diaminopimeloyl-D-alanyl-D-alanine + UDP-N-acetyl-alpha-D-glucosamine <=> Undecaprenyl-diphospho-N-acetylmuramoyl-(N-acetylglucosamine)-L-alanyl-D-glutamyl-meso-2,6-diaminopimeloyl-D-alanyl-D-alanine + UDP (R05032, EC 2.4.1.227). Catalysed by UDP-N-acetylglucosamine--N-acetylmuramyl-(pentapeptide) pyrophosphoryl-undecaprenol N-acetylglucosamine transferase: murG.
* UDP-N-acetyl-3-(1-carboxyvinyl)-D-glucosamine => UDP-N-acetylmuramate. UDP-N-acetylmuramate + NADP+ <=> UDP-N-acetyl-3-(1-carboxyvinyl)-D-glucosamine + NADPH + H+ (R03192, EC 1.3.1.98). Catalysed by UDP-N-acetylmuramate dehydrogenase: LK459_05835.
* D-Alanine <=> D-Alanyl-D-alanine. ATP + 2 D-Alanine <=> ADP + Orthophosphate + D-Alanyl-D-alanine (R01150, EC 6.3.2.4). Catalysed by D-alanine-D-alanine ligase: LK459_07245.
* trans,trans-Farnesyl diphosphate => di-trans,poly-cis-Undecaprenyl diphosphate. trans,trans-Farnesyl diphosphate + 8 Isopentenyl diphosphate <=> di-trans,poly-cis-Undecaprenyl diphosphate + 8 Diphosphate (R06447, EC 2.5.1.31). Catalysed by undecaprenyl diphosphate synthase: LK459_18680.
* di-trans,poly-cis-Undecaprenyl diphosphate => di-trans,poly-cis-Undecaprenyl phosphate. di-trans,poly-cis-Undecaprenyl diphosphate + H2O <=> di-trans,poly-cis-Undecaprenyl phosphate + Orthophosphate (R05627, EC 3.6.1.27). Catalysed by undecaprenyl-diphosphatase: LK459_00455, LK459_21600.

[Other genes on the map]
* LK459_19400: penicillin-binding protein 2 [K03587; EC 3.4.16.4]
* LK459_09240: penicillin-binding protein 2 [K05364]
* LK459_01865: serine hydrolase [K07258; EC 3.4.16.4]
* dacB (LK459_13485): D-alanyl-D-alanine carboxypeptidase/D-alanyl-D-alanine-endopeptidase [K07259; EC 3.4.16.4, 3.4.21.-]

Name of this pathway: Peptidoglycan biosynthesis - Gordonia otitidis
KEGG pathway goi00550
Class: Metabolism > Glycan biosynthesis and metabolism
